Ribosome 50S subunit in Pelagovum pacificum SM1903

Genome GCF_016134045.1 (Alphaproteobacteria); 33 of 33 orthologous groups present.

- RplA, Ribosomal protein L1 (COG0081): I8N54_RS16020 (WP_140196267.1, 235 aa)
- RplB, Ribosomal protein L2 (COG0090): I8N54_RS15930 (WP_140196235.1, 280 aa)
- RplC, Ribosomal protein L3 (COG0087): I8N54_RS15950 (WP_140196243.1, 290 aa)
- RplD, Ribosomal protein L4 (COG0088): I8N54_RS15945 (WP_140196241.1, 206 aa)
- RplE, Ribosomal protein L5 (COG0094): I8N54_RS15865 (WP_140196214.1, 187 aa)
- RplF, Ribosomal protein L6P/L9E (COG0097): I8N54_RS15850 (WP_140196211.1, 177 aa)
- RplI, Ribosomal protein L9 (COG0359): I8N54_RS10480 (WP_140192616.1, 210 aa)
- RplJ, Ribosomal protein L10 (COG0244): I8N54_RS16015 (WP_140196265.1, 172 aa)
- RplK, Ribosomal protein L11 (COG0080): I8N54_RS16025 (WP_140196269.1, 141 aa)
- RplL, Ribosomal protein L7/L12 (COG0222): I8N54_RS16010 (WP_140196263.1, 125 aa)
- RplM, Ribosomal protein L13 (COG0102): I8N54_RS08665 (WP_140192945.1, 154 aa)
- RplN, Ribosomal protein L14 (COG0093): I8N54_RS15875 (WP_009574016.1, 122 aa)
- RplO, Ribosomal protein L15 (COG0200): I8N54_RS01875 (WP_140194204.1, 154 aa)
- RplP, Ribosomal protein L16/L10AE (COG0197): I8N54_RS15910 (WP_140196227.1, 137 aa)
- RplQ, Ribosomal protein L17 (COG0203): I8N54_RS01915 (WP_140194196.1, 141 aa)
- RplR, Ribosomal protein L18 (COG0256): I8N54_RS15845 (WP_140196210.1, 119 aa)
- RplS, Ribosomal protein L19 (COG0335): I8N54_RS02265 (WP_140194128.1, 134 aa)
- RplT, Ribosomal protein L20 (COG0292): I8N54_RS17330 (WP_140196738.1, 120 aa)
- RplU, Ribosomal protein L21 (COG0261): I8N54_RS08080 (WP_140193050.1, 238 aa)
- RplV, Ribosomal protein L22 (COG0091): I8N54_RS15920 (WP_140196231.1, 126 aa)
- RplW, Ribosomal protein L23 (COG0089): I8N54_RS15940 (WP_140196239.1, 98 aa)
- RplX, Ribosomal protein L24 (COG0198): I8N54_RS15870 (WP_140196215.1, 101 aa)
- RplY, Ribosomal protein L25 (general stress protein Ctc) (COG1825): I8N54_RS16230 (WP_140196358.1, 215 aa)
- RpmA, Ribosomal protein L27 (COG0211): I8N54_RS08085 (WP_140193049.1, 89 aa), I8N54_RS16000 (WP_140196259.1, 1415 aa)
- RpmB, Ribosomal protein L28 (COG0227): I8N54_RS16220 (WP_140196346.1, 95 aa)
- RpmC, Ribosomal protein L29 (COG0255): I8N54_RS15885 (WP_140196217.1, 68 aa)
- RpmD, Ribosomal protein L30/L7E (COG1841): I8N54_RS15835 (WP_140196208.1, 62 aa)
- RpmE, Ribosomal protein L31 (COG0254): I8N54_RS02260 (WP_140194129.1, 73 aa)
- RpmF, Ribosomal protein L32 (COG0333): I8N54_RS07205 (WP_140193209.1, 68 aa)
- RpmG, Ribosomal protein L33 (COG0267): I8N54_RS13595 (WP_007256617.1, 55 aa)
- RpmH, Ribosomal protein L34 (COG0230): I8N54_RS02030 (WP_140194174.1, 44 aa)
- RpmI, Ribosomal protein L35 (COG0291): I8N54_RS17335 (WP_140196740.1, 66 aa)
- RpmJ, Ribosomal protein L36 (COG0257): I8N54_RS00825 (WP_007255499.1, 41 aa)
